MapMan bin: RNA processing > pre-mRNA splicing > U2-type-intron-specific major spliceosome > U4/U6 U5 small nuclear ribonucleoprotein particle (snRNP) > protein factor (SNU23)
Species: Physcomitrium patens
Database: MapMan bin assignment (PLAZA 5.0)
Identifier: 16.2.1.5.2
Parent bin: RNA processing > pre-mRNA splicing > U2-type-intron-specific major spliceosome > U4/U6 U5 small nuclear ribonucleoprotein particle (snRNP)

Genes assigned to this bin (2):
- Pp3c12_7700
- LOC112281165 (uncharacterized LOC112281165)
